Organism: Triticum aestivum
Source: MapMan bin assignment (PLAZA 5.0)

Genes assigned to this bin (6):
- LOC123082386 (elongation of fatty acids protein 3-like)
- LOC123090796 (elongation of fatty acids protein 3-like)
- LOC123095804 (elongation of fatty acids protein 3-like)
- LOC123106317 (elongation of fatty acids protein 3-like)
- LOC123115417 (elongation of fatty acids protein 3-like)
- LOC123124090 (elongation of fatty acids protein 3-like)

MapMan bin: Lipid metabolism > fatty acid biosynthesis > endoplasmic reticulum-localized fatty acid elongase (FAE) system > fatty acid elongation complex > condensing enzyme activities > condensing enzyme (ELO)
Identifier: 5.1.6.1.4.2
Parent bin: Lipid metabolism > fatty acid biosynthesis > endoplasmic reticulum-localized fatty acid elongase (FAE) system > fatty acid elongation complex > condensing enzyme activities
